RNA processing > RNA modification > adenosine deamination > TAD2-TAD3 tRNA adenosine deaminase complex > component TAD3
Physcomitrium patens, MapMan bin assignment (PLAZA 5.0)

Identifier: 16.5.1.2.2
Parent bin: RNA processing > RNA modification > adenosine deamination > TAD2-TAD3 tRNA adenosine deaminase complex

Genes assigned to this bin (1):
- LOC112282662 (tRNA-specific adenosine deaminase TAD3)
